Path2Models BMID000000142228: Pentose and glucuronate interconversions
Organism: Gordonia sp. KTR9
4 reactions and 5 genes.
The model assigns no subsystems; reactions are grouped by the KEGG pathway of their KEGG reaction, so a group may be only a fragment of its pathway. Arrows are two-way because the pipeline did not curate directions.

reaction | equation | compartment | EC | gene rule | PMID
D-Ribulose-5-phosphate 3-epimerase | D-xylulose 5-phosphate(2-) <-> D-ribulose 5-phosphate(2-) | intracellular | 5.1.3.1 | KTR9_2272 | -
UTP:alpha-D-glucose-1-phosphate uridylyltransferase | H(+) + diphosphate(3-) + UDP-D-glucose(2-) <-> H(+) + UTP (3-) + alpha-D-glucose 1-phosphate(2-) | intracellular | 2.7.7.9 | KTR9_1327 | -
UDP-glucose:NAD+ 6-oxidoreductase | H2O + UDP-D-glucose(2-) + 2 NAD(+) <-> 3 H(+) + 2 NADH(2-) + UDP-alpha-D-glucuronate(3-) | intracellular | 1.1.1.22 | KTR9_1053 or KTR9_4212 | -
ATP:L-xylulose 1-phosphotransferase | ATP + L-Xylulose <-> ADP + L-Xylulose 1-phosphate | intracellular | 2.7.1.5 | KTR9_1578 | -

Genes: KTR9_2272, KTR9_1327, KTR9_1053, KTR9_4212, KTR9_1578